L-valine biosynthesis in Neolewinella aurantiaca

Class: Amino-acid biosynthesis. Proteins placed by automatic annotation (unreviewed entries).

Sub-pathway: L-valine from pyruvate
Step 1 of 4: acetolactate synthase (EC 2.2.1.6). Genes: ilvB (FUA23_21515, A0A5C7F3L0), ilvN (FUA23_21520, A0A5C7FEA5)
  2 pyruvate + H(+) = (2S)-2-acetolactate + CO2 [RHEA:25249]
Step 3 of 4: dihydroxy-acid dehydratase (EC 4.2.1.9). Genes: ilvD (FUA23_21510, A0A5C7F1Z7)
  (2R,3R)-2,3-dihydroxy-3-methylpentanoate = (S)-3-methyl-2-oxopentanoate + H2O [RHEA:27694]
  (2R)-2,3-dihydroxy-3-methylbutanoate = 3-methyl-2-oxobutanoate + H2O [RHEA:24809]
Step 4 of 4: branched-chain-amino-acid transaminase (EC 2.6.1.42). Genes: FUA23_07360 (A0A5C7FGF1)
  L-leucine + 2-oxoglutarate = 4-methyl-2-oxopentanoate + L-glutamate [RHEA:18321]
  L-valine + 2-oxoglutarate = 3-methyl-2-oxobutanoate + L-glutamate [RHEA:24813]
  L-isoleucine + 2-oxoglutarate = (S)-3-methyl-2-oxopentanoate + L-glutamate [RHEA:24801]

Not placed at a step:
Other members. Genes: ilvC (FUA23_05170, A0A5C7FLE8)
